# Viral life cycle - HIV-1 - Phaeoacremonium minimum
KEGG pathway tmn03250
Organism: Phaeoacremonium minimum (Eukaryotes > Fungi > Ascomycetes > Sordariomycetes)
Derived from the reference map by orthology, which does not show that the pathway is active here.
Class: Genetic Information Processing > Information processing in viruses

## Interactions and regulation (reference wiring, genes placed by orthology)
* UCRPA7_7565 [RAN] binds UCRPA7_5086 [XPO1].

## Genes
* UCRPA7_4746: putative peptidyl-prolyl cis-trans isomerase ssp-1 protein [K09578; EC 5.2.1.8]
* UCRPA7_89: putative transcription regulatory protein snf5 protein [K11648]
* UCRPA7_1378: putative exportin 1-like protein [K15436]
* UCRPA7_3679: putative histone acetyltransferase gcn5 protein [K06062; EC 2.3.1.48]
* UCRPA7_5947: putative com1 regulatory protein [K15183]
* UCRPA7_8344: putative transcription elongation factor spt-4 protein [K15171]
* UCRPA7_3819: putative transcription initiation protein spt5 protein [K15172]
* UCRPA7_5086: putative exportin-1 protein [K14290]
* UCRPA7_7565: putative gtp-binding nuclear protein gsp1 ran protein [K07936]
* UCRPA7_4736: putative vacuolar protein sorting-associated protein 27 protein [K12182]
* UCRPA7_5095: putative snf7 family protein [K12195]
* UCRPA7_449: putative vacuolar-sorting protein snf7 protein [K12194]
* UCRPA7_8467: putative ph-response regulator protein pala rim20 protein [K12200]
* UCRPA7_3245: putative vacuolar sorting atpase protein [K12196]
